One subsystem of Gut microbiome atlas model msp_0233, a genome-scale metabolic model of unclassified Lachnoclostridium (metagenomic species pangenome msp_0233): 8 reactions.
The model file names no subsystems; reactions are grouped by the subsystem or pathway that their identifiers have in BiGG, VMH, KEGG or MetaCyc, so a group may be only a fragment of its pathway.

reaction | equation | compartment | EC | gene rule | PMID
Sphingomyelin cholinephosphohydrolase | H2O + Sphingomyelin → Ceramide + Phosphocholine | cytosol | 3.1.4.12 | - | -
Sphinganine:NADP+ 3-oxidoreductase | NADPH + H+ + 3-Dehydrosphinganine → NADP + Sphinganine | cytosol | 1.1.1.102 | - | -
beta-D-Galactosyl-1,4-beta-D-glucosylceramide galactohydrolase | H2O + LacCer → beta D-Galactose + Glucocerebroside | cytosol | 3.2.1.23 | - | -
D-Glucosyl-N-acylsphingosine glucohydrolase | H2O + Glucocerebroside → D-Glucose + Ceramide | cytosol | 3.2.1.45 | - | -
Acylneuraminyl hydrolase | H2O + GM4 → Neu5Ac + Cerebroside | cytosol | 3.2.1.18 | - | -
Sulfatide sulfohydrolase | H2O + Sulfatide → Sulfate + H+ + Cerebroside | cytosol | 3.1.6.1, 3.1.6.8 | - | -
beta-D-Galactosyl-1,4-beta-D-glucosylceramide galactohydrolase | H2O + LacCer → Galactose + Glucocerebroside | cytosol | 3.2.1.23 | - | -
Digalactosylceramide galactohydrolase | H2O + Digalactosylceramide → Galactose + Cerebroside | cytosol | 3.2.1.22 | - | -

Subsystem: Sphingolipid metabolism